Organism: Setaria italica
Source: MapMan bin assignment (PLAZA 5.0)

Genes assigned to this bin (1):
- Seita.5G462200

MapMan bin: Protein homeostasis > ubiquitin-proteasome system > ubiquitin-fold protein conjugation > UFM conjugation > ubiquitin-fold protein (UFM)
Identifier: 19.2.2.6.1
Parent bin: Protein homeostasis > ubiquitin-proteasome system > ubiquitin-fold protein conjugation > UFM conjugation
